Organism: Elaeis guineensis
Source: MapMan bin assignment (PLAZA 5.0)

Genes assigned to this bin (4):
p5.00_sc00074_p0093, p5.00_sc00170_p0037, p5.00_sc00764_p0001, p5.00_sc00764_p0002

MapMan bin: DNA damage response > nucleotide excision repair (NER) > transcription-coupled nucleotide excision repair (TC-NER) > deubiquitinase (UBP12-13)
Identifier: 14.6.2.3
Parent bin: DNA damage response > nucleotide excision repair (NER) > transcription-coupled nucleotide excision repair (TC-NER)
